Carbohydrate-active enzymes of one genome, by CAZy family (locus or protein name [GenBank protein]).
Glycoside Hydrolases (GH) in 5 proteins; GlycosylTransferases (GT) in 25 proteins; Carbohydrate Esterases (CE) in 3 proteins; Carbohydrate-Binding Modules (CBM) in 3 proteins

GH73
  KST79_08400 [WYA22260.1]
GH77
  KST79_05195 (MalQ) [WYA21674.1]
GH191
  KST79_03080 [WYA23053.1]
GT2
  KST79_08200 [WYA22221.1]
  KST79_06235 [WYA21865.1]
  KST79_06615 [WYA21938.1]
  KST79_08815 [WYA22342.1]
  KST79_08895 [WYA22355.1]
GT4
  KST79_08885 [WYA22353.1]
  KST79_09315 (fragment) [WYA23441.1]
  KST79_02775 [WYA22996.1]
  KST79_03095 (PelF) [WYA23056.1]
GT4+CE4
  KST79_03055 [WYA23048.1]
GT5
  KST79_05170 [WYA21669.1]
GT9
  KST79_06245 [WYA21867.1]
  KST79_06255 [WYA21869.1]
  KST79_05805 [WYA21786.1]
  KST79_06240 [WYA21866.1]
  KST79_02765 [WYA22994.1]
GT19
  KST79_04015 (LpxB) [WYA23225.1]
GT28
  KST79_01870 (MurG) [WYA22828.1]
GT30
  KST79_08490 (TrmB) [WYA22277.1]
GT35
  KST79_05190 [WYA21673.1]
GT51
  KST79_06160 [WYA21852.1]
  KST79_03945 (PbpC) [WYA23211.1]
GT104
  KST79_04570 (EarP) [WYA23331.1]
GT119
  KST79_00565 [WYA22614.1]
  KST79_05945 (RodA) [WYA21812.1]
CE9
  KST79_06425 (NagA) [WYA21901.1]
CE11
  KST79_03995 (LpxC) [WYA23221.1]
CBM48+GH13
  KST79_04935 [WYA23400.1]
  KST79_05185 (GlgB) [WYA21672.1]
CBM50+CBM50
  KST79_06910 [WYA21997.1]

The entry described above is Fusobacterium nucleatum KCOM2847.